Organism: Zea mays Ki11
Source: MaizeGDB_E2P2_Ki11 E2P2 pathway table (computationally predicted pathway/genome database)

Reaction steps:
1. glycerone phosphate + NADH + H+ => sn-glycerol 3-phosphate + NAD+ (EC 1.1.1.8)
   enzyme: glycerol-3-phosphate dehydrogenase (NAD(+)), encoded by Zm00030ab139960, Zm00030ab141640, Zm00030ab304620, Zm00030ab355220, Zm00030ab371570
   follows step 2
2. an electron-transfer quinone + sn-glycerol 3-phosphate [in] => an electron-transfer quinol + glycerone phosphate [in] (EC 1.1.5.3; location: inner membrane (sensu Gram-negative Bacteria))
   enzyme: glycerol-3-phosphate dehydrogenase, encoded by Zm00030ab423550

Genes (6): Zm00030ab139960, Zm00030ab141640, Zm00030ab304620, Zm00030ab355220, Zm00030ab371570, Zm00030ab423550

The pathway described above is: glycerol-3-phosphate shuttle

Identifier: PWY-6118
Synonyms: G3P shuttle; glycerol-3-P shuttle
Pathway class: Other
Linked pathways: glycerone phosphate -> glycolysis I (from glucose 6-phosphate)
Evidence in the reference record: computational, experimental
References: PMID 2719977

Summary (from the reference record of this pathway):
The rates of oxidation and reduction of NAD and NADH must be balanced for the continuation of both catabolism and anabolism. NADH, produced in the cytosol during glycolysis, need to be oxidized to NAD+. The net NADH oxidation process in the cell occurs primarily via mitochondrial respiration. However, NADH cannot traverse the inner mitochondrial membrane [PMID 16661409]. Therefore, cytosolic reducing equivalents must be transferred to the mitochondria through metabolite shuttles that operate between the two compartments. One such shuttle is the glycerol-3-phosphate shuttle (G3P shuttle). This shuttle involves the combined actions of a cytoplasmic glycerol-3-phosphate dehydrogenase (NAD+) (EC 1.1.1.8) and a FAD-dependent mitochondrial glycerol-3-phosphate dehydrogenase (EC 1.1.5.3). The cytosolic enzyme consumes NADH during the conversion of dihydroxyacetone phosphate to sn-glycerol-3-phosphate, which can pass through the permeable mitochondrial outer membrane. sn-glycerol-3-phosphate is then reoxidized to dihydroxyacetone phosphate at the outer surface of the inner mitochondrial membrane by the mitochondrial FAD-dependent enzyme, which donates the electrons to the mitochondrial quinone pool. The dihydroxyacetone phosphate is subsequently channeled back to the cytosol. The shuttle operates in yeast, animals and plants [PMID 16415206].
